DUMP biosynthesis in Mucilaginibacter rubeus

Class: Pyrimidine metabolism. Proteins placed by automatic annotation (unreviewed entries).

Sub-pathway: dUMP from dCTP (dUTP route)
Step 2 of 2: dUTP diphosphatase (EC 3.6.1.23). Genes: dut (DEO27_020275, A0A5C1I4E4)
  dUTP + H2O = dUMP + diphosphate + H(+) [RHEA:10248]
